# Sulfur metabolism - Halomonas qinghailakensis
KEGG pathway hqn00920
Organism: Halomonas qinghailakensis (Prokaryotes > Bacteria > other Gammaproteobacteria > Halomonas)
Projected from a reference pathway through KEGG orthologs, so not all of it need apply to this organism.
Only part of this genome's gene assignments is listed here.
Class: Metabolism > Energy metabolism

## Reactions
* Sulfate <=> Adenylyl sulfate. ATP + Sulfate <=> Diphosphate + Adenylyl sulfate (R00529, EC 2.7.7.4). Catalysed by bifunctional enzyme CysN/CysC: cysN (M0220_13595); sulfate adenylyltransferase subunit 1: cysN (M0220_14270); sulfate adenylyltransferase subunit 2: cysD (M0220_13590), cysD (M0220_14265).
* Adenylyl sulfate => 3'-Phosphoadenylyl sulfate. ATP + Adenylyl sulfate <=> ADP + 3'-Phosphoadenylyl sulfate (R00509, EC 2.7.1.25). Catalysed by bifunctional enzyme CysN/CysC: cysN.
* 3-(Methylthio)propanoyl-CoA => 3-(Methylthio)acryloyl-CoA. 3-(Methylthio)propanoyl-CoA + Acceptor <=> 3-(Methylthio)acryloyl-CoA + Reduced acceptor (R11130, EC 1.3.99.41). Catalysed by 3-(methylsulfanyl)propanoyl-CoA dehydrogenase: M0220_01440, M0220_03055.
* L-Serine => O-Acetyl-L-serine. L-Serine + Acetyl-CoA <=> O-Acetyl-L-serine + CoA (R00586, EC 2.3.1.30). Catalysed by serine O-acetyltransferase: cysE (M0220_04480).
* 3'-Phosphoadenylyl sulfate => Adenylyl sulfate. 3'-Phosphoadenylyl sulfate + H2O <=> Adenylyl sulfate + Orthophosphate (R00508, EC 3.1.3.7). Catalysed by 3'(2'), 5'-bisphosphate nucleotidase: cysQ (M0220_13600).
* Thiosulfate => Sulfite. Thiosulfate + Cyanide ion <=> Sulfite + Thiocyanate (R01931, EC 2.8.1.1). Catalysed by thiosulfate/3-mercaptopyruvate sulfurtransferase: M0220_09375, M0220_14455.
* Tetrathionate => Thiosulfate. Tetrathionate + 2 e- <=> 2 Thiosulfate (R10150). Catalysed by tetrathionate reductase subunit C: nrfD (M0220_12575).

## Other genes on the map
* cysT (M0220_01970): sulfate/thiosulfate transport system permease protein [K02046]
* cysP (M0220_01965): sulfate/thiosulfate transport system substrate-binding protein [K02048]
